Organism: Serratia marcescens sub marcescens Db11, genome GCF_000513215.1 (Gammaproteobacteria); 9 of 11 orthologous groups of one pathway present.

- ThiC, 4-amino-2-methyl-5-hydroxymethylpyrimidine (HMP) synthase ThiC (COG0422; EC 4.1.99.17): SMDB11_RS21865 (WP_025304947.1, 647 aa)
  5-amino-1-(5-phospho-beta-D-ribosyl)imidazole + S-adenosyl-L-methionine = 4-amino-2-methyl-5-(phosphooxymethyl)pyrimidine + CO + 5'-deoxyadenosine + formate + L-methionine + 3 H(+)
- ThiD, Hydroxymethylpyrimidine/phosphomethylpyrimidine kinase (COG0351; EC 2.7.1.49;EC 2.7.4.7): SMDB11_RS14705 (WP_025303881.1, 266 aa)
  4-amino-5-hydroxymethyl-2-methylpyrimidine + ATP = 4-amino-2-methyl-5-(phosphooxymethyl)pyrimidine + ADP + H(+); 4-amino-2-methyl-5-(phosphooxymethyl)pyrimidine + ATP = 4-amino-2-methyl-5-(diphosphooxymethyl)pyrimidine + ADP
- ThiS, Sulfur carrier protein ThiS (COG2104): SMDB11_RS21850 (WP_016929423.1, 66 aa)
- ThiE, Thiamine monophosphate synthase (COG0352; EC 2.5.1.3): SMDB11_RS21860 (WP_025304946.1, 216 aa)
  (1) 2-[(2R,5Z)-2-carboxy-4-methylthiazol-5(2H)-ylidene]ethyl phosphate + 4-amino-2-methyl-5-(diphosphooxymethyl)pyrimidine + 2 H(+) = thiamine phosphate + CO2 + diphosphate. (2) 2-(2-carboxy-4-methylthiazol-5-yl)ethyl phosphate + 4-amino-2-methyl-5-(diphosphooxymethyl)pyrimidine + 2 H(+) = thiamine phosphate + CO2 + diphosphate. (3) 4-methyl-5-(2-phosphooxyethyl)-thiazole + 4-amino-2-methyl-5-(diphosphooxymethyl)pyrimidine + H(+) = thiamine phosphate + diphosphate
- ThiI, Adenylyl- and sulfurtransferase ThiI (COG0301; EC 2.8.1.4): SMDB11_RS01645 (WP_025301756.1, 482 aa)
  [ThiI sulfur-carrier protein]-S-sulfanyl-L-cysteine + a uridine in tRNA + 2 reduced [2Fe-2S]-[ferredoxin] + ATP + H(+) = [ThiI sulfur-carrier protein]-L-cysteine + a 4-thiouridine in tRNA + 2 oxidized [2Fe-2S]-[ferredoxin] + AMP + diphosphate
- ThiG, Thiazole synthase ThiGH, ThiG subunit (COG2022; EC 2.8.1.10): SMDB11_RS21845 (WP_025304945.1, 259 aa)
  [ThiS sulfur-carrier protein]-C-terminal-Gly-aminoethanethioate + 2-iminoacetate + 1-deoxy-D-xylulose 5-phosphate = [ThiS sulfur-carrier protein]-C-terminal Gly-Gly + 2-[(2R,5Z)-2-carboxy-4-methylthiazol-5(2H)-ylidene]ethyl phosphate + 2 H2O + H(+)
- ThiH, 2-iminoacetate synthase ThiH (COG1060; EC 4.1.99.19): SMDB11_RS21840 (WP_025304944.1, 377 aa)
  L-tyrosine + S-adenosyl-L-methionine + NADPH = 2-iminoacetate + 4-methylphenol + 5'-deoxyadenosine + L-methionine + NADP(+)
- ThiL, Thiamine monophosphate kinase (COG0611; EC 2.7.4.16): SMDB11_RS01615 (WP_025301751.1, 330 aa)
  thiamine phosphate + ATP = thiamine diphosphate + ADP
- ThiM, Hydroxyethylthiazole kinase (COG2145; EC 2.7.1.50): SMDB11_RS14710 (WP_025303882.1, 263 aa)
  5-(2-hydroxyethyl)-4-methylthiazole + ATP = 4-methyl-5-(2-phosphooxyethyl)-thiazole + ADP + H(+)
Not found in this genome: ThiN (COG1564), ThiR (COG1992)

Pathway or system: Thiamine biosynthesis.
